glycogendegradationI in Solanum lycopersicum
Subsystem of PlantCoreMetabolism v2.0.0 (sshameer/Vallarino_et_al_2021), a genome-scale metabolic model of Solanum lycopersicum. It holds 4 reactions and 5 genes.

- GLC-1-P <=> GLC-6-P in the plastid. PHOSPHOGLUCMUT-RXN:|Phosphoglucomutase| (EC 5.4.2.2), encoded by LOC101267885 [Solyc04g045340_._3] or LOC101259144 [Solyc04g005030_._3] or LOC101267287 [Solyc03g006870_._3] or LOC101267404 [Solyc05g026490_._3].
- GLC-1-P <=> GLC-6-P in the cytoplasm. PHOSPHOGLUCMUT-RXN:|Phosphoglucomutase| (EC 5.4.2.2), encoded by LOC101267885 [Solyc04g045340_._3] or LOC101259144 [Solyc04g005030_._3] or LOC101267287 [Solyc03g006870_._3] or LOC101267404 [Solyc05g026490_._3].
- 0.65 ATP + 0.35 aATP + beta-D-Glucose => 0.85 H+ + 0.5 aADP + 0.5 ADP + GLC-6-P in the cytoplasm. GLUCOKIN-RXN:Glucokinase (EC 2.7.1.2), encoded by LOC101249034 [Solyc02g091830_._3].
- 0.9 ATP + beta-D-Glucose + 0.1 aATP => GLC-6-P + 0.8 ADP + 0.2 aADP + 0.9 H+ in the plastid. GLUCOKIN-RXN:Glucokinase (EC 2.7.1.2), encoded by LOC101249034 [Solyc02g091830_._3].